# MPK2
Organism: Oryza sativa Japonica Group
Protein name: Mitogen-activated protein kinase 2

Receptors in cell-cell communication lists:
Os03g0333200: listed by PlantPhoneDB; from orthologs
Os06g0126250: listed by PlantPhoneDB; from orthologs
Os06g0334300: listed by PlantPhoneDB; from orthologs
Q75IR9: listed by PlantPhoneDB; from orthologs
Q7XTT9: listed by PlantPhoneDB; from orthologs
Q94EF4: listed by PlantPhoneDB; from orthologs
Q94HA8: listed by PlantPhoneDB; from orthologs